MapMan bin: Polyamine metabolism > putrescine biosynthesis > plastidial/nuclear pathway
Species: Carica papaya
Database: MapMan bin assignment (PLAZA 5.0)
Identifier: 8.1.1
Parent bin: Polyamine metabolism > putrescine biosynthesis
Child terms with annotated genes: Polyamine metabolism > putrescine biosynthesis > plastidial/nuclear pathway > arginine decarboxylase (1); Polyamine metabolism > putrescine biosynthesis > plastidial/nuclear pathway > agmatine iminohydrolase (2); Polyamine metabolism > putrescine biosynthesis > plastidial/nuclear pathway > N-carbamoylputrescine amidohydrolase (1)

Polyamine metabolism > putrescine biosynthesis > plastidial/nuclear pathway > arginine decarboxylase (1):
Cpa.g.sc150.13

Polyamine metabolism > putrescine biosynthesis > plastidial/nuclear pathway > agmatine iminohydrolase (2):
Cpa.g.c37318, Cpa.g.c37454

Polyamine metabolism > putrescine biosynthesis > plastidial/nuclear pathway > N-carbamoylputrescine amidohydrolase (1):
- Cpa.g.sc195.1
